L-isoleucine biosynthesis in Helicobacter magdeburgensis

Class: Amino-acid biosynthesis. Proteins placed by automatic annotation (unreviewed entries).

Sub-pathway: L-isoleucine from 2-oxobutanoate
Step 1 of 4: acetolactate synthase (EC 2.2.1.6). Genes: LS74_005895 (A0A4U8SYZ2), ilvN (LS74_005900, A0A4U8SZ31)
  2 pyruvate + H(+) = (2S)-2-acetolactate + CO2 [RHEA:25249]
Step 2 of 4: ketol-acid reductoisomerase (NADP(+)) (EC 1.1.1.86); ketol-acid reductoisomerase [NAD(P)(+)] (EC 1.1.1.383). Genes: ilvC (LS74_003010, A0A4U8T161)
  (2R)-2,3-dihydroxy-3-methylbutanoate + NADP(+) = (2S)-2-acetolactate + NADPH + H(+) [RHEA:22068]
  (2R,3R)-2,3-dihydroxy-3-methylpentanoate + NADP(+) = (S)-2-ethyl-2-hydroxy-3-oxobutanoate + NADPH + H(+) [RHEA:13493]
Step 3 of 4: dihydroxy-acid dehydratase (EC 4.2.1.9). Genes: ilvD (LS74_004465, A0A4U8SZT1)
  (2R,3R)-2,3-dihydroxy-3-methylpentanoate = (S)-3-methyl-2-oxopentanoate + H2O [RHEA:27694]
  (2R)-2,3-dihydroxy-3-methylbutanoate = 3-methyl-2-oxobutanoate + H2O [RHEA:24809]
Step 4 of 4: branched-chain-amino-acid transaminase (EC 2.6.1.42). Genes: ilvE (LS74_003865, A0A4U8T2S8)
  L-valine + 2-oxoglutarate = 3-methyl-2-oxobutanoate + L-glutamate [RHEA:24813]
  L-leucine + 2-oxoglutarate = 4-methyl-2-oxopentanoate + L-glutamate [RHEA:18321]
  L-isoleucine + 2-oxoglutarate = (S)-3-methyl-2-oxopentanoate + L-glutamate [RHEA:24801]
